phosphatidylcholine biosynthesis IV in Dictyota dichotoma
Subsystem of 16bestgem Dictyota dichotoma MALE, a genome-scale metabolic model of Dictyota dichotoma. It holds 3 reactions and 4 genes.

1. phosphoethanolamine N-methyltransferase (2.1.1.103-RXN)
   S-adenosyl-L-methionine + O-phosphoethanolamine → H+ + S-adenosyl-L-homocysteine + N-methylethanolamine phosphate  (cytosol)
   Genes: (D_dichotoma_M_contig546_16094_1 and D_dichotoma_M_contig70_17905_1) or (D_dichotoma_M_contig752_18365_1) or (D_dichotoma_M_contig265_9120_1)

2. phosphoethanolamine N-methyltransferase (RXN-5642)
   S-adenosyl-L-methionine + N-methylethanolamine phosphate → H+ + N-dimethylethanolamine phosphate + S-adenosyl-L-homocysteine  (cytosol)
   Genes: (D_dichotoma_M_contig752_18365_1) or (D_dichotoma_M_contig265_9120_1) or (D_dichotoma_M_contig546_16094_1 and D_dichotoma_M_contig70_17905_1)

3. phosphatidyl-N-dimethylethanolamine N-methyltransferase (RXN4FS-2)
   S-adenosyl-L-methionine + a phosphatidyl-N-dimethylethanolamine → a phosphatidylcholine + S-adenosyl-L-homocysteine + H+  (cytosol)
   Genes: D_dichotoma_M_contig546_16094_1 and D_dichotoma_M_contig70_17905_1

Genes: D_dichotoma_M_contig546_16094_1, D_dichotoma_M_contig70_17905_1, D_dichotoma_M_contig752_18365_1, D_dichotoma_M_contig265_9120_1